Organism: Teichococcus aestuarii. Proteins placed by automatic annotation (unreviewed entries).

Sub-pathway: spermidine from putrescine
Step 1 of 1: spermidine synthase (EC 2.5.1.16). Genes: speE (CR165_19440, A0A2U1UZQ1)
  S-adenosyl 3-(methylsulfanyl)propylamine + putrescine = S-methyl-5'-thioadenosine + spermidine + H(+) [RHEA:12721]

Pathway: spermidine biosynthesis (amine and polyamine biosynthesis) in Teichococcus aestuarii.
